# Phenylalanine, tyrosine and tryptophan biosynthesis - Owenweeksia hongkongensis
KEGG pathway oho00400
Organism: Owenweeksia hongkongensis (Prokaryotes > Bacteria > Bacteroidota > Owenweeksia)
Projected from a reference pathway through KEGG orthologs, so not all of it need apply to this organism.
Class: Metabolism > Amino acid metabolism

Tryptophan biosynthesis, chorismate => tryptophan (module M00023, complete in this genome)
(1) Chorismate => Anthranilate. Chorismate + Ammonia <=> Anthranilate + Pyruvate + H2O (R00985, EC 4.1.3.27). Catalysed by anthranilate synthase component I: Oweho_3109; anthranilate synthase component II: Oweho_0212, Oweho_3108. Alternatively: Chorismate + L-Glutamine <=> Anthranilate + Pyruvate + L-Glutamate (R00986, EC 4.1.3.27). Catalysed by anthranilate synthase component I: Oweho_3109; anthranilate synthase component II: Oweho_0212, Oweho_3108.
(2) Anthranilate <=> N-(5-Phospho-D-ribosyl)anthranilate. N-(5-Phospho-D-ribosyl)anthranilate + Diphosphate <=> Anthranilate + 5-Phospho-alpha-D-ribose 1-diphosphate (R01073, EC 2.4.2.18). Catalysed by anthranilate phosphoribosyltransferase: Oweho_3107.
(3) N-(5-Phospho-D-ribosyl)anthranilate <=> 1-(2-Carboxyphenylamino)-1-deoxy-D-ribulose 5-phosphate. Reaction R03509. No gene is listed for this step.
(4) 1-(2-Carboxyphenylamino)-1-deoxy-D-ribulose 5-phosphate <=> Indoleglycerol phosphate. 1-(2-Carboxyphenylamino)-1-deoxy-D-ribulose 5-phosphate <=> Indoleglycerol phosphate + CO2 + H2O (R03508, EC 4.1.1.48). Catalysed by indole-3-glycerol phosphate synthase: Oweho_3106.
(5) Indoleglycerol phosphate <=> L-Tryptophan. L-Serine + Indoleglycerol phosphate <=> L-Tryptophan + D-Glyceraldehyde 3-phosphate + H2O (R02722, EC 4.2.1.20). Catalysed by tryptophan synthase alpha chain: Oweho_3104; tryptophan synthase beta chain: Oweho_3105.

Shikimate pathway, phosphoenolpyruvate + erythrose-4P => chorismate (module M00022, partly present)
(1) Phosphoenolpyruvate + D-Erythrose 4-phosphate => 2-Dehydro-3-deoxy-D-arabino-heptonate 7-phosphate. Phosphoenolpyruvate + D-Erythrose 4-phosphate + H2O <=> 2-Dehydro-3-deoxy-D-arabino-heptonate 7-phosphate + Orthophosphate (R01826, EC 2.5.1.54). Catalysed by 3-deoxy-7-phosphoheptulonate synthase: Oweho_3103.
(2) 2-Dehydro-3-deoxy-D-arabino-heptonate 7-phosphate => 3-Dehydroquinate. 2-Dehydro-3-deoxy-D-arabino-heptonate 7-phosphate <=> 3-Dehydroquinate + Orthophosphate (R03083, EC 4.2.3.4). Catalysed by 3-dehydroquinate synthase: Oweho_1825.
(3) 3-Dehydroquinate <=> 3-Dehydroshikimate. 3-Dehydroquinate <=> 3-Dehydroshikimate + H2O (R03084, EC 4.2.1.10). Catalysed by 3-dehydroquinate dehydratase II: Oweho_1098.
(4) 3-Dehydroshikimate <=> Shikimate. Reaction R02413. No gene is listed for this step.
(5) Shikimate => Shikimate 3-phosphate. ATP + Shikimate <=> ADP + Shikimate 3-phosphate (R02412, EC 2.7.1.71). Catalysed by shikimate kinase: Oweho_0497.
(6) Shikimate 3-phosphate <=> 5-O-(1-Carboxyvinyl)-3-phosphoshikimate. Phosphoenolpyruvate + Shikimate 3-phosphate <=> Orthophosphate + 5-O-(1-Carboxyvinyl)-3-phosphoshikimate (R03460, EC 2.5.1.19). Catalysed by 3-phosphoshikimate 1-carboxyvinyltransferase: Oweho_1824.
(7) 5-O-(1-Carboxyvinyl)-3-phosphoshikimate => Chorismate. 5-O-(1-Carboxyvinyl)-3-phosphoshikimate <=> Chorismate + Orthophosphate (R01714, EC 4.2.3.5). Catalysed by chorismate synthase: Oweho_0374.

Further reactions
- Chorismate <=> Prephenate (R01715, EC 5.4.99.5). Catalysed by chorismate mutase: Oweho_1050.
- Phenylpyruvate <=> L-Phenylalanine. L-Phenylalanine + 2-Oxoglutarate <=> Phenylpyruvate + L-Glutamate (R00694, EC 2.6.1.1, 2.6.1.9). Catalysed by aspartate aminotransferase: Oweho_0353, Oweho_1038, Oweho_1503; histidinol-phosphate aminotransferase: Oweho_3494.
- 3-(4-Hydroxyphenyl)pyruvate <=> L-Tyrosine. L-Tyrosine + 2-Oxoglutarate <=> 3-(4-Hydroxyphenyl)pyruvate + L-Glutamate (R00734, EC 2.6.1.1, 2.6.1.9). Catalysed by aspartate aminotransferase: Oweho_0353, Oweho_1038, Oweho_1503; histidinol-phosphate aminotransferase: Oweho_3494.
- Indoleglycerol phosphate <=> Indole. Indoleglycerol phosphate <=> Indole + D-Glyceraldehyde 3-phosphate (R02340, EC 4.2.1.20). Catalysed by tryptophan synthase alpha chain: Oweho_3104; tryptophan synthase beta chain: Oweho_3105.
- Indole => L-Tryptophan. L-Serine + Indole <=> L-Tryptophan + H2O (R00674, EC 4.2.1.20). Catalysed by tryptophan synthase alpha chain: Oweho_3104; tryptophan synthase beta chain: Oweho_3105.

Modules complete in this genome
- Tryptophan biosynthesis, chorismate => tryptophan (M00023)
